Acetyl-CoA biosynthesis in Sporosarcina newyorkensis

Class: Metabolic intermediate biosynthesis. Proteins placed by automatic annotation (unreviewed entries).

Sub-pathway: acetyl-CoA from acetate
Step 1 of 2: acetate kinase (EC 2.7.2.1). Genes: ackA (SAMN04244570_1215, A0A1T4XRB8)
  acetate + ATP = acetyl phosphate + ADP [RHEA:11352]
